Organism: Boechera stricta
Source: PlantRegMap
Method: promoter motif matches that lie in conserved elements or pass the FunTFBS conservation filter

Targets with a functional binding site (FunTFBS) (2):
Bostr.0697s0066, Bostr.18351s0438

Targets with a motif in a conserved element (62):
Bostr.0124s0086, Bostr.0556s0289, Bostr.0556s0342, Bostr.0568s0049, Bostr.0568s0151, Bostr.10199s0024, Bostr.10199s0027, Bostr.10273s0298, Bostr.1040s0086, Bostr.11793s0058, Bostr.12659s0399, Bostr.12659s0425, Bostr.13129s0423, Bostr.13175s0049, Bostr.13671s0161, Bostr.18351s0293, Bostr.18351s0420, Bostr.18473s0282, Bostr.18473s0293, Bostr.18473s0294, Bostr.20129s0189, Bostr.20129s0499, Bostr.20505s0128, Bostr.20903s0010, Bostr.23794s0197,
Bostr.23794s0210, Bostr.23794s0220, Bostr.23794s0462, Bostr.25219s0544, Bostr.25219s0545, Bostr.25463s0143, Bostr.25570s0013, Bostr.2618s0011, Bostr.26326s0075, Bostr.26527s0102, Bostr.26527s0430, Bostr.26675s0134, Bostr.26675s0402, Bostr.26833s0666, Bostr.26833s0845, Bostr.26833s0891, Bostr.26959s0299, Bostr.26959s0340, Bostr.28625s0187, Bostr.28625s0201, Bostr.2902s0126, Bostr.2902s0211, Bostr.29044s0027, Bostr.29223s0018, Bostr.29223s0103,
Bostr.30275s0101, Bostr.30275s0152, Bostr.30275s0392, Bostr.3288s0009, Bostr.6251s0127, Bostr.6864s0261, Bostr.7128s0125, Bostr.7867s1259, Bostr.7867s1500, Bostr.7903s0158, Bostr.7903s0160, Bostr.8705s0006

Regulon: Bostr.26959s0139 targets
